Phase 4 - resting membrane potential

Organism: Sus scrofa
Source: Reactome R-SSC-5576886; GO: cardiac conduction (GO:0061337)

Inferred computationally, by protein orthology, from the curated human pathway; names of forms and residue numbers follow that pathway's proteins.

References, PMID: 21357845, 19808464

Part of: Cardiac conduction

Steps (the source gives no order):

1. KCNK dimers transport K+ from cytosol to extracellular region
K+ [cytosol] => K+ [extracellular region]
Catalysed by: KCNK dimers [plasma membrane], potassium channel activity
Where:
  KCNK dimers = any of TWIK1 dimers, KCNK15 dimer, TASK 1 homomer, TWIK2 dimers, KCNK10 dimer, KCNK12 dimer, KCNK13 dimer, TALK1 homomer, TALK 2 homomer, KCNK2 dimer, KCNK4 dimer, KCNK5 dimer, KCNK7 dimer, KCNK9 dimer
  TWIK1 dimers = complex of 2 KCNK1
  KCNK15 dimer = complex of 2 KCNK15
  TASK 1 homomer = complex of 2 KCNK3
  TWIK2 dimers = complex of 2 KCNK6
  KCNK10 dimer = complex of 2 KCNK10
  KCNK12 dimer = complex of 2 KCNK12
  KCNK13 dimer = complex of 13 KCNK13
  TALK1 homomer = complex of 2 KCNK16
  TALK 2 homomer = complex of 2 KCNK17
  KCNK2 dimer = complex of 2 KCNK2
  KCNK4 dimer = complex of 2 KCNK4
  KCNK5 dimer = complex of 2 KCNK5
  KCNK7 dimer = complex of 2 KCNK7
  KCNK9 dimer = complex of 2 KCNK9
References, PMID: 20393194, 16382106, 17652773

2. Activation of classical Kir channels
K+ [extracellular region] => K+ [cytosol]
Catalysed by: KCNJ tetramer [plasma membrane], inward rectifier potassium channel activity
Where:
  KCNJ tetramer = complex of 4 KCNJs
  KCNJs = any of KCNJ2, KCNJ4, KCNJ12, KCNJ14
References, PMID: 15795311

Members (18): KCNJ12, KCNJ14, KCNJ2, KCNJ4, KCNK1, KCNK10, KCNK12, KCNK13, KCNK15, KCNK16, KCNK17, KCNK2, KCNK3, KCNK4, KCNK5, KCNK6, KCNK7, KCNK9